# glysoja_026107 targets

Organism: Glycine soja
Source: PlantRegMap
Method: promoter scan with the factor's binding motif, no further support

Genes with the motif in their promoter (277):
glysoja_000335, glysoja_000729, glysoja_000856, glysoja_000916, glysoja_001011, glysoja_001544, glysoja_001625, glysoja_001691, glysoja_001755, glysoja_002018, glysoja_002315, glysoja_002473, glysoja_002581, glysoja_002729, glysoja_002730, glysoja_002753, glysoja_002893, glysoja_002919, glysoja_003172, glysoja_003504, glysoja_003577, glysoja_004295, glysoja_004578, glysoja_004580, glysoja_005083,
glysoja_005203, glysoja_005214, glysoja_005669, glysoja_005995, glysoja_006075, glysoja_006282, glysoja_006569, glysoja_006635, glysoja_006833, glysoja_006844, glysoja_006854, glysoja_006866, glysoja_006888, glysoja_007382, glysoja_007517, glysoja_007684, glysoja_007767, glysoja_008233, glysoja_008466, glysoja_008469, glysoja_008527, glysoja_008528, glysoja_008631, glysoja_008983, glysoja_009061,
glysoja_009080, glysoja_009246, glysoja_009633, glysoja_009843, glysoja_009861, glysoja_009879, glysoja_009945, glysoja_010104, glysoja_010240, glysoja_010650, glysoja_011096, glysoja_011537, glysoja_012528, glysoja_012816, glysoja_012952, glysoja_013175, glysoja_013311, glysoja_013390, glysoja_013423, glysoja_013442, glysoja_013765, glysoja_013819, glysoja_014076, glysoja_014083, glysoja_014388,
glysoja_014668, glysoja_014891, glysoja_014983, glysoja_015199, glysoja_015232, glysoja_015756, glysoja_015948, glysoja_015974, glysoja_016324, glysoja_016353, glysoja_016884, glysoja_016902, glysoja_016971, glysoja_017244, glysoja_017322, glysoja_017491, glysoja_017590, glysoja_017596, glysoja_017815, glysoja_018195, glysoja_018210, glysoja_018497, glysoja_018517, glysoja_019145, glysoja_019221,
glysoja_019223, glysoja_019298, glysoja_019325, glysoja_019621, glysoja_019649, glysoja_019861, glysoja_020069, glysoja_020070, glysoja_020132, glysoja_020553, glysoja_020715, glysoja_020755, glysoja_020883, glysoja_020895, glysoja_020965, glysoja_020968, glysoja_021036, glysoja_021251, glysoja_021252, glysoja_021263, glysoja_021315, glysoja_021605, glysoja_021627, glysoja_021727, glysoja_021732,
glysoja_021922, glysoja_022569, glysoja_022815, glysoja_022982, glysoja_022983, glysoja_023000, glysoja_023081, glysoja_023090, glysoja_023164, glysoja_023167, glysoja_023248, glysoja_023377, glysoja_023495, glysoja_023823, glysoja_023874, glysoja_024080, glysoja_024304, glysoja_024948, glysoja_025197, glysoja_025950, glysoja_026054, glysoja_026223, glysoja_026377, glysoja_026378, glysoja_026619,
glysoja_027085, glysoja_027091, glysoja_027106, glysoja_027203, glysoja_027205, glysoja_027277, glysoja_027417, glysoja_027449, glysoja_027887, glysoja_027892, glysoja_028156, glysoja_028295, glysoja_028398, glysoja_028416, glysoja_028632, glysoja_028793, glysoja_028892, glysoja_029226, glysoja_029267, glysoja_029322, glysoja_029352, glysoja_029449, glysoja_029465, glysoja_029530, glysoja_029637,
glysoja_029653, glysoja_029657, glysoja_029877, glysoja_029946, glysoja_030212, glysoja_030304, glysoja_030590, glysoja_030923, glysoja_031404, glysoja_031413, glysoja_031826, glysoja_031905, glysoja_032072, glysoja_032149, glysoja_032416, glysoja_032534, glysoja_032657, glysoja_032702, glysoja_032943, glysoja_033063, glysoja_033211, glysoja_033309, glysoja_033461, glysoja_033584, glysoja_033903,
glysoja_034058, glysoja_034088, glysoja_034146, glysoja_034601, glysoja_034755, glysoja_034788, glysoja_034856, glysoja_034879, glysoja_035114, glysoja_035234, glysoja_035265, glysoja_035524, glysoja_036015, glysoja_036018, glysoja_036092, glysoja_036209, glysoja_036414, glysoja_036443, glysoja_036564, glysoja_036574, glysoja_036666, glysoja_036893, glysoja_036907, glysoja_037002, glysoja_037187,
glysoja_037339, glysoja_037526, glysoja_037552, glysoja_037748, glysoja_038339, glysoja_038439, glysoja_038592, glysoja_038823, glysoja_039588, glysoja_039949, glysoja_040024, glysoja_040408, glysoja_040447, glysoja_040608, glysoja_040729, glysoja_040858, glysoja_041328, glysoja_041550, glysoja_041594, glysoja_041625, glysoja_042374, glysoja_042442, glysoja_042644, glysoja_042656, glysoja_042871,
glysoja_043503, glysoja_043676, glysoja_043987, glysoja_044180, glysoja_044192, glysoja_044902, glysoja_045094, glysoja_045477, glysoja_046464, glysoja_046885, glysoja_047288, glysoja_047573, glysoja_047715, glysoja_047781, glysoja_047878, glysoja_047993, glysoja_048266, glysoja_048278, glysoja_048378, glysoja_048586, glysoja_048987, glysoja_049307, glysoja_049313, glysoja_049738, glysoja_049762,
glysoja_049978, glysoja_050097
